Protein glycosylation in Onychostoma macrolepis

Class: Protein modification. Proteins placed by automatic annotation (unreviewed entries).

Member: alpha-1,3-mannosyl-glycoprotein 2-beta-N-acetylglucosaminyltransferase (EC 2.4.1.101). Genes: G5714_018430 (A0A7J6BZT2), G5714_015301 (A0A7J6CB92)
  N(4)-(alpha-D-Man-(1->3)-[alpha-D-Man-(1->3)-[alpha-D-Man-(1->6)]-alpha-D-Man-(1->6)]-beta-D-Man-(1->4)-beta-D-GlcNAc-(1->4)-beta-D-GlcNAc)-L-asparaginyl-[protein] (N-glucan mannose isomer 5A1,2) + UDP-N-acetyl-alpha-D-glucosamine = N(4)-{beta-D-GlcNAc-(1->2)-alpha-D-Man-(1->3)-[alpha-D-Man-(1->3)-[alpha-D-Man-(1->6)]-alpha-D-Man-(1->6)]-beta-D-Man-(1->4)-beta-D-GlcNAc-(1->4)-beta-D-GlcNAc}-L-asparaginyl-[protein] + UDP + H(+) [RHEA:11456]
Member: glycoprotein 6-alpha-L-fucosyltransferase (EC 2.4.1.68). Genes: G5714_020037 (A0A7J6BYP9), G5714_017180 (A0A7J6C579)
  N(4)-{beta-D-GlcNAc-(1->2)-alpha-D-Man-(1->3)-[beta-D-GlcNAc-(1->2)-alpha-D-Man-(1->6)]-beta-D-Man-(1->4)-beta-D-GlcNAc-(1->4)-beta-D-GlcNAc}-L-asparaginyl-[protein] + GDP-beta-L-fucose = an N(4)-{beta-D-GlcNAc-(1->2)-alpha-D-Man-(1->3)-[beta-D-GlcNAc-(1->2)-alpha-D-Man-(1->6)]-beta-D-Man-(1->4)-beta-D-GlcNAc-(1->4)-[alpha-L-Fuc-(1->6)]-beta-D-GlcNAc}-L-asparaginyl-[protein] + GDP + H(+) [RHEA:12985]
Member: UDP-N-acetylglucosamine--dolichyl-phosphate N-acetylglucosaminephosphotransferase (EC 2.7.8.15). Genes: G5714_005840 (A0A7J6D251)
  a di-trans,poly-cis-dolichyl phosphate + UDP-N-acetyl-alpha-D-glucosamine = an N-acetyl-alpha-D-glucosaminyl-diphospho-di-trans,poly-cis-dolichol + UMP [RHEA:13289]
Member: dolichyldiphosphatase (EC 3.6.1.43). Genes: G5714_020968 (A0A7J6BVE9)
  a di-trans,poly-cis-dolichyl diphosphate + H2O = a di-trans,poly-cis-dolichyl phosphate + phosphate + H(+) [RHEA:14385]
Member: xylosylprotein 4-beta-galactosyltransferase (EC 2.4.1.133). Genes: G5714_014012 (A0A7J6CC63)
  3-O-(beta-D-xylosyl)-L-seryl-[protein] + UDP-alpha-D-galactose = 3-O-(beta-D-galactosyl-(1->4)-beta-D-xylosyl)-L-seryl-[protein] + UDP + H(+) [RHEA:15297]
Member: N-acetylgalactosaminide beta-1,3-galactosyltransferase (EC 2.4.1.122). Genes: G5714_022569 (A0A7J6BNJ5), G5714_018392 (A0A7J6BZ16), G5714_007134 (A0A7J6CZH3)
  an N-acetyl-alpha-D-galactosaminyl derivative + UDP-alpha-D-galactose = a beta-D-galactosyl-(1->3)-N-acetyl-alpha-D-galactosaminyl derivative + UDP + H(+) [RHEA:15621]
Member: alpha-1,6-mannosyl-glycoprotein 6-beta-N-acetylglucosaminyltransferase (EC 2.4.1.155). Genes: G5714_021557 (A0A7J6BRA5), G5714_002982 (A0A7J6D869)
  N(4)-{beta-D-GlcNAc-(1->2)-[beta-D-GlcNAc-(1->4)]-alpha-D-Man-(1->3)-[beta-D-GlcNAc-(1->2)-alpha-D-Man-(1->6)]-beta-D-Man-(1->4)-beta-D-GlcNAc-(1->4)-beta-D-GlcNAc}-L-asparaginyl-[protein] + UDP-N-acetyl-alpha-D-glucosamine = N(4)-{beta-D-GlcNAc-(1->2)-[beta-D-GlcNAc-(1->4)]-alpha-D-Man-(1->3)-[beta-D-GlcNAc-(1->2)-[beta-D-GlcNAc-(1->6)]-alpha-D-Man-(1->6)]-beta-D-Man-(1->4)-beta-D-GlcNAc-(1->4)-beta-D-GlcNAc}-L-asparaginyl-[protein] + UDP + H(+) [RHEA:16921]
Member: N-acetyllactosamine synthase (EC 2.4.1.90). Genes: G5714_015775 (A0A7J6CAN3), G5714_014353 (A0A7J6CH26), G5714_006235 (A0A7J6D392), G5714_001938 (A0A7J6DEI6), G5714_001018 (A0A7J6DI41)
  N-acetyl-D-glucosamine + UDP-alpha-D-galactose = beta-D-galactosyl-(1->4)-N-acetyl-D-glucosamine + UDP + H(+) [RHEA:17745]
Member: N-acetyllactosamine synthase (EC 2.4.1.90); neolactotriaosylceramide beta-1,4-galactosyltransferase (EC 2.4.1.275); beta-N-acetylglucosaminylglycopeptide beta-1,4-galactosyltransferase (EC 2.4.1.38). Genes: G5714_022741 (A0A7J6BSX8)
  N-acetyl-D-glucosamine + UDP-alpha-D-galactose = beta-D-galactosyl-(1->4)-N-acetyl-D-glucosamine + UDP + H(+) [RHEA:17745]
  a beta-D-GlcNAc-(1->3)-beta-D-Gal-(1->4)-beta-D-Glc-(1<->1)-Cer(d18:1(4E)) + UDP-alpha-D-galactose = a neolactoside nLc4Cer(d18:1(4E)) + UDP + H(+) [RHEA:31499]
  an N-acetyl-beta-D-glucosaminyl derivative + UDP-alpha-D-galactose = a beta-D-galactosyl-(1->4)-N-acetyl-beta-D-glucosaminyl derivative + UDP + H(+) [RHEA:22932]
  a neolactoside IV(3)-beta-GlcNAc-nLc4Cer + UDP-alpha-D-galactose = a neolactoside nLc6Cer + UDP + H(+) [RHEA:62548]
  a beta-D-glucosylceramide + UDP-alpha-D-galactose = a beta-D-galactosyl-(1->4)-beta-D-glucosyl-(1<->1)-ceramide + UDP + H(+) [RHEA:62552]
Member: N-acetylglucosaminyl-proteoglycan 4-beta-glucuronosyltransferase (EC 2.4.1.225); glucuronosyl-N-acetylglucosaminyl-proteoglycan 4-alpha-N-acetylglucosaminyltransferase (EC 2.4.1.224). Genes: G5714_019357 (A0A7J6BWU9), G5714_018703 (A0A7J6BZT9), G5714_018697 (A0A7J6C0B6), G5714_015653 (A0A7J6C6A7)
  3-O-{alpha-D-GlcNAc-[(1->4)-beta-D-GlcA-(1->4)-alpha-D-GlcNAc](n)-(1->4)-beta-D-GlcA-(1->3)-beta-D-Gal-(1->3)-beta-D-Gal-(1->4)-beta-D-Xyl}-L-seryl-[protein] + UDP-alpha-D-glucuronate = 3-O-{[(1->4)-beta-D-GlcA-(1->4)-alpha-D-GlcNAc](n+1)-(1->4)-beta-D-GlcA-(1->3)-beta-D-Gal-(1->3)-beta-D-Gal-(1->4)-beta-D-Xyl}-L-seryl-[protein] + UDP + H(+) [RHEA:20908]
  3-O-{[(1->4)-beta-D-GlcA-(1->4)-alpha-D-GlcNAc](n)-(1->4)-beta-D-GlcA-(1->3)-beta-D-Gal-(1->3)-beta-D-Gal-(1->4)-beta-D-Xyl}-L-seryl-[protein] + UDP-N-acetyl-alpha-D-glucosamine = 3-O-{alpha-D-GlcNAc-[(1->4)-beta-D-GlcA-(1->4)-alpha-D-GlcNAc](n)-(1->4)-beta-D-GlcA-(1->3)-beta-D-Gal-(1->3)-beta-D-Gal-(1->4)-beta-D-Xyl}-L-seryl-[protein] + UDP + H(+) [RHEA:16213]
Member: dolichyl-phosphate beta-D-mannosyltransferase (EC 2.4.1.83). Genes: G5714_022726 (A0A7J6BNZ5)
  a di-trans,poly-cis-dolichyl phosphate + GDP-alpha-D-mannose = a di-trans,poly-cis-dolichyl beta-D-mannosyl phosphate + GDP [RHEA:21184]
Member: dolichyl-diphosphooligosaccharide--protein glycotransferase (EC 2.4.99.18). Genes: G5714_019014 (A0A7J6C0L5), G5714_019023 (A0A7J6C0Q0), G5714_015810 (A0A7J6C6K3), G5714_011158 (A0A7J6CM38)
  a di-trans,poly-cis-dolichyl diphosphooligosaccharide + L-asparaginyl-[protein] = N(4)-(oligosaccharide-(1->4)-N-acetyl-beta-D-glucosaminyl-(1->4)-N-acetyl-beta-D-glucosaminyl)-L-asparaginyl-[protein] + a di-trans,poly-cis-dolichyl diphosphate + H(+) [RHEA:22980]
Member: galactosylgalactosylxylosylprotein 3-beta-glucuronosyltransferase (EC 2.4.1.135). Genes: G5714_017915 (A0A7J6C421), G5714_013483 (A0A7J6CFB7), G5714_011155 (A0A7J6CMI5), G5714_008303 (A0A7J6CYS2)
  3-O-(beta-D-galactosyl-(1->3)-beta-D-galactosyl-(1->4)-beta-D-xylosyl)-L-seryl-[protein] + UDP-alpha-D-glucuronate = 3-O-(beta-D-GlcA-(1->3)-beta-D-Gal-(1->3)-beta-D-Gal-(1->4)-beta-D-Xyl)-L-seryl-[protein] + UDP + H(+) [RHEA:24168]
Member: GDP-Man:Man2GlcNAc2-PP-dolichol alpha-1,6-mannosyltransferase (EC 2.4.1.257); GDP-Man:Man1GlcNAc2-PP-dolichol alpha-1,3-mannosyltransferase (EC 2.4.1.132). Genes: G5714_016035 (A0A7J6CBJ3)
  an alpha-D-Man-(1->3)-beta-D-Man-(1->4)-beta-D-GlcNAc-(1->4)-alpha-D-GlcNAc-diphospho-di-trans,poly-cis-dolichol + GDP-alpha-D-mannose = an alpha-D-Man-(1->3)-[alpha-D-Man-(1->6)]-beta-D-Man-(1->4)-beta-D-GlcNAc-(1->4)-alpha-D-GlcNAc-diphospho-di-trans,poly-cis-dolichol + GDP + H(+) [RHEA:29519]
  a beta-D-Man-(1->4)-beta-D-GlcNAc-(1->4)-alpha-D-GlcNAc-diphospho-di-trans,poly-cis-dolichol + GDP-alpha-D-mannose = an alpha-D-Man-(1->3)-beta-D-Man-(1->4)-beta-D-GlcNAc-(1->4)-alpha-D-GlcNAc-diphospho-di-trans,poly-cis-dolichol + GDP + H(+) [RHEA:29515]
  a beta-D-Man-(1->4)-beta-D-GlcNAc-(1->4)-alpha-D-GlcNAc-diphospho-di-trans,poly-cis-dolichol + GDP-alpha-D-mannose = an alpha-D-Man-(1->6)-beta-D-Man-(1->4)-beta-D-GlcNAc-(1->4)-alpha-D-GlcNAc-diphospho-di-trans,poly-cis-dolichol + GDP + H(+) [RHEA:79023]
  an alpha-D-Man-(1->6)-beta-D-Man-(1->4)-beta-D-GlcNAc-(1->4)-alpha-D-GlcNAc-diphospho-di-trans,poly-cis-dolichol + GDP-alpha-D-mannose = an alpha-D-Man-(1->3)-[alpha-D-Man-(1->6)]-beta-D-Man-(1->4)-beta-D-GlcNAc-(1->4)-alpha-D-GlcNAc-diphospho-di-trans,poly-cis-dolichol + GDP + H(+) [RHEA:79027]
Member: GDP-Man:Man3GlcNAc2-PP-dolichol alpha-1,2-mannosyltransferase (EC 2.4.1.131). Genes: G5714_000757 (A0A7J6DH81)
  an alpha-D-Man-(1->3)-[alpha-D-Man-(1->6)]-beta-D-Man-(1->4)-beta-D-GlcNAc-(1->4)-alpha-D-GlcNAc-diphospho-di-trans,poly-cis-dolichol + 2 GDP-alpha-D-mannose = an alpha-D-Man-(1->2)-alpha-D-Man-(1->2)-alpha-D-Man-(1->3)-[alpha-D-Man-(1->6)]-beta-D-Man-(1->4)-beta-D-GlcNAc-(1->4)-alpha-D-GlcNAc-diphospho-di-trans,poly-cis-dolichol + 2 GDP + 2 H(+) [RHEA:29523]
Member: dolichyl-P-Man:Man7GlcNAc2-PP-dolichol alpha-1,6-mannosyltransferase (EC 2.4.1.260). Genes: G5714_004692 (A0A7J6D5D4)
  an alpha-D-Man-(1->2)-alpha-D-Man-(1->2)-alpha-D-Man-(1->3)-[alpha-D-Man-(1->2)-alpha-D-Man-(1->3)-alpha-D-Man-(1->6)]-beta-D-Man-(1->4)-beta-D-GlcNAc-(1->4)-alpha-D-GlcNAc-diphospho-di-trans,poly-cis-dolichol + a di-trans,poly-cis-dolichyl beta-D-mannosyl phosphate = an alpha-D-Man-(1->2)-alpha-D-Man-(1->2)-alpha-D-Man-(1->3)-[alpha-D-Man-(1->2)-alpha-D-Man-(1->3)-[alpha-D-Man-(1->6)]-alpha-D-Man-(1->6)]-beta-D-Man-(1->4)-beta-D-GlcNAc-(1->4)-alpha-D-GlcNAc-diphospho-di-trans,poly-cis-dolichol + a di-trans,poly-cis-dolichyl phosphate + H(+) [RHEA:29535]
Member: dolichyl-P-Glc:Man9GlcNAc2-PP-dolichol alpha-1,3-glucosyltransferase (EC 2.4.1.267). Genes: G5714_007046 (A0A7J6CZ85)
  an alpha-D-Man-(1->2)-alpha-D-Man-(1->2)-alpha-D-Man-(1->3)-[alpha-D-Man-(1->2)-alpha-D-Man-(1->3)-[alpha-D-Man-(1->2)-alpha-D-Man-(1->6)]-alpha-D-Man-(1->6)]-beta-D-Man-(1->4)-beta-D-GlcNAc-(1->4)-alpha-D-GlcNAc-diphospho-di-trans,poly-cis-dolichol + a di-trans,poly-cis-dolichyl beta-D-glucosyl phosphate = an alpha-D-Glc-(1->3)-alpha-D-Man-(1->2)-alpha-D-Man-(1->2)-alpha-D-Man-(1->3)-[alpha-D-Man-(1->2)-alpha-D-Man-(1->3)-[alpha-D-Man-(1->2)-alpha-D-Man-(1->6)]-alpha-D-Man-(1->6)]-beta-D-Man-(1->4)-beta-D-GlcNAc-(1->4)-alpha-D-GlcNAc-diphospho-di-trans,poly-cis-dolichol + a di-trans,poly-cis-dolichyl phosphate + H(+) [RHEA:30635]
Member: glucosylceramide beta-1,4-galactosyltransferase (EC 2.4.1.274). Genes: G5714_023026 (A0A7J6BQ00), G5714_019486 (A0A7J6BWK1)
  a beta-D-glucosyl-(1<->1')-N-acylsphing-4-enine + UDP-alpha-D-galactose = a beta-D-Gal-(1->4)-beta-D-Glc-(1<->1)-Cer(d18:1(4E)) + UDP + H(+) [RHEA:31495]
Member. Genes: G5714_008616 (A0A7J6CY71)
  3-O-[beta-D-Xyl-(1->4)-Rib-ol-P-Rib-ol-P-3-beta-D-GalNAc-(1->3)-beta-D-GlcNAc-(1->4)-(O-6-P-alpha-D-Man)]-Thr-[protein] + UDP-alpha-D-glucuronate = 3-O-[beta-D-GlcA-(1->3)-beta-D-Xyl-(1->4)-Rib-ol-P-Rib-ol-P-3-beta-D-GalNAc-(1->3)-beta-D-GlcNAc-(1->4)-(O-6-P-alpha-D-Man)]-Thr-[protein] + UDP + H(+) [RHEA:46860]
Member: polypeptide N-acetylgalactosaminyltransferase (EC 2.4.1.41). Genes: G5714_023643 (A0A7J6BLW6), G5714_022602 (A0A7J6BQB7), G5714_020163 (A0A7J6BUG3), G5714_019864 (A0A7J6BXK8), G5714_017378 (A0A7J6C5M3), G5714_000659 (A0A7J6DGZ2)
  L-threonyl-[protein] + UDP-N-acetyl-alpha-D-galactosamine = a 3-O-[N-acetyl-alpha-D-galactosaminyl]-L-threonyl-[protein] + UDP + H(+) [RHEA:52424]
  L-seryl-[protein] + UDP-N-acetyl-alpha-D-galactosamine = a 3-O-[N-acetyl-alpha-D-galactosaminyl]-L-seryl-[protein] + UDP + H(+) [RHEA:23956]
Member: ditrans,polycis-polyprenyl diphosphate synthase [(2E,6E)-farnesyl diphosphate specific] (EC 2.5.1.87). Genes: G5714_019916 (A0A7J6BXV9)
  n isopentenyl diphosphate + (2E,6E)-farnesyl diphosphate = a di-trans,poly-cis-polyprenyl diphosphate + n diphosphate [RHEA:53008]
Member: dolichyl-phosphate-mannose--protein mannosyltransferase (EC 2.4.1.109). Genes: G5714_017140 (A0A7J6C534), G5714_005498 (A0A7J6D170)
  a di-trans,poly-cis-dolichyl beta-D-mannosyl phosphate + L-threonyl-[protein] = 3-O-(alpha-D-mannosyl)-L-threonyl-[protein] + a di-trans,poly-cis-dolichyl phosphate + H(+) [RHEA:53396]
  a di-trans,poly-cis-dolichyl beta-D-mannosyl phosphate + L-seryl-[protein] = 3-O-(alpha-D-mannosyl)-L-seryl-[protein] + a di-trans,poly-cis-dolichyl phosphate + H(+) [RHEA:17377]
Member: D-ribitol-5-phosphate cytidylyltransferase (EC 2.7.7.40). Genes: G5714_015290 (A0A7J6CCE6)
  D-ribose 5-phosphate + CTP + H(+) = CDP-D-ribose + diphosphate [RHEA:53872]
  D-ribitol 5-phosphate + CTP + H(+) = CDP-L-ribitol + diphosphate [RHEA:12456]
  D-ribulose 5-phosphate + CTP + H(+) = CDP-D-ribulose + diphosphate [RHEA:53612]
Member. Genes: G5714_007056 (A0A7J6CZ90)
  3-O-(alpha-D-mannosyl)-L-threonyl-[protein] + UDP-N-acetyl-alpha-D-glucosamine = 3-O-(N-acetyl-beta-D-glucosaminyl-(1->2)-alpha-D-mannosyl)-L-threonyl-[protein] + UDP + H(+) [RHEA:54128]
Member. Genes: G5714_020778 (A0A7J6BUV8)
  an N-acetyl-alpha-neuraminyl-(2->3)-beta-D-galactosyl-(1->4)-N-acetyl-beta-D-glucosaminyl derivative + GDP-beta-L-fucose = an alpha-Neu5Ac-(2->3)-beta-D-Gal-(1->4)-[alpha-L-Fuc-(1->3)]-beta-D-GlcNAc derivative + GDP + H(+) [RHEA:56076]
Member: 4-galactosyl-N-acetylglucosaminide 3-alpha-L-fucosyltransferase (EC 2.4.1.152). Genes: G5714_009607 (A0A7J6CUZ5)
  an N-acetyl-alpha-neuraminyl-(2->3)-beta-D-galactosyl-(1->4)-N-acetyl-beta-D-glucosaminyl derivative + GDP-beta-L-fucose = an alpha-Neu5Ac-(2->3)-beta-D-Gal-(1->4)-[alpha-L-Fuc-(1->3)]-beta-D-GlcNAc derivative + GDP + H(+) [RHEA:56076]
  a beta-D-galactosyl-(1->4)-N-acetyl-beta-D-glucosaminyl derivative + GDP-beta-L-fucose = a beta-D-galactosyl-(1->4)-[alpha-L-fucosyl-(1->3)]-N-acetyl-beta-D-glucosaminyl derivative + GDP + H(+) [RHEA:14257]
  a neolactoside nLc4Cer + GDP-beta-L-fucose = a neolactoside III(3)-alpha-Fuc-nLc4Cer + GDP + H(+) [RHEA:48376]
  an alpha-Neu5Ac-(2->3)-beta-D-Gal-(1->4)-beta-D-GlcNAc-(1->3)-beta-D-Gal-(1->4)-beta-D-GlcNAc derivative + GDP-beta-L-fucose = an alpha-Neu5Ac-(2->3)-beta-D-Gal-(1->4)-beta-D-GlcNAc-(1->3)-beta-D-Gal-(1->4)-[alpha-L-Fuc-(1->3)]-beta-D-GlcNAc derivative + GDP + H(+) [RHEA:68044]
  beta-D-Gal-(1->4)-beta-D-GlcNAc-(1->3)-beta-D-Gal-(1->4)-D-Glc + GDP-beta-L-fucose = beta-D-Gal-(1->4)-[alpha-L-Fuc-(1->3)]-beta-D-GlcNAc-(1->3)-beta-D-Gal-(1->4)-D-Glc + GDP + H(+) [RHEA:77187]
  alpha-D-galactosyl-(1->3)-beta-D-galactosyl-(1->4)-N-acetyl-beta-D-glucosaminyl-(1->3)-beta-D-galactosyl-(1->4)-beta-D-glucosyl-(1<->1')-ceramide + GDP-beta-L-fucose = a neolactoside IV(3)-alpha-Gal,III(3)-alpha-Fuc-nLc4Cer + GDP + H(+) [RHEA:48380]
  alpha-N-glycoloylneuraminosyl-(2->3)-beta-D-galactosyl-(1->4)-N-acetyl-beta-D-glucosaminyl-(1->3)-beta-D-galactosyl-(1->4)-N-acetyl-beta-D-glucosaminyl-(1->3)-beta-D-galactosyl-(1->4)-beta-D-glucosyl-(1<->1')-ceramide + GDP-beta-L-fucose = alpha-N-glycoloylneuraminosyl-(2->3)-beta-D-galactosyl-(1->4)-N-acetyl-beta-D-glucosaminyl-(1->3)-beta-D-galactosyl-(1->4)-[alpha-L-fucosyl-(1->3)]-N-acetyl-beta-D-glucosaminyl-(1->3)-beta-D-galactosyl-(1->4)-beta-D-glucosyl-(1<->1')-ceramide + GDP + H(+) [RHEA:48388]
  an alpha-L-Fuc-(1->2)-beta-D-Gal-(1->4)-beta-D-GlcNAc derivative + GDP-beta-L-fucose = an alpha-L-Fuc-(1->2)-beta-D-Gal-(1->4)-[alpha-L-Fuc-(1->3)]-beta-D-GlcNAc derivative + GDP + H(+) [RHEA:77191]
Member. Genes: G5714_010220 (A0A7J6CPA9), G5714_002154 (A0A7J6DEN7)
  N(4)-(alpha-D-Man-(1->2)-alpha-D-Man-(1->2)-alpha-D-Man-(1->3)-[alpha-D-Man-(1->2)-alpha-D-Man-(1->3)-[alpha-D-Man-(1->2)-alpha-D-Man-(1->6)]-alpha-D-Man-(1->6)]-beta-D-Man-(1->4)-beta-D-GlcNAc-(1->4)-beta-D-GlcNAc)-L-asparaginyl-[protein] (N-glucan mannose isomer 9A1,2,3B1,2,3) + UDP-alpha-D-glucose = N(4)-(alpha-D-Glc-(1->3)-alpha-D-Man-(1->2)-alpha-D-Man-(1->2)-alpha-D-Man-(1->3)-[alpha-D-Man-(1->2)-alpha-D-Man-(1->3)-[alpha-D-Man-(1->2)-alpha-D-Man-(1->6)]-alpha-D-Man-(1->6)]-beta-D-Man-(1->4)-beta-D-GlcNAc-(1->4)-beta-D-GlcNAc)-L-asparaginyl-[protein] + UDP + H(+) [RHEA:61304]
Member: peptide-O-fucosyltransferase (EC 2.4.1.221). Genes: G5714_014612 (A0A7J6CDV5)
  L-seryl-[protein] + GDP-beta-L-fucose = 3-O-(alpha-L-fucosyl)-L-seryl-[protein] + GDP + H(+) [RHEA:63644]
  L-threonyl-[protein] + GDP-beta-L-fucose = 3-O-(alpha-L-fucosyl)-L-threonyl-[protein] + GDP + H(+) [RHEA:70491]
Member: peptide-O-fucosyltransferase (EC 2.4.1.221). Genes: G5714_022833 (A0A7J6BPE5), G5714_010628 (A0A7J6CKN0)
  L-threonyl-[protein] + GDP-beta-L-fucose = 3-O-(alpha-L-fucosyl)-L-threonyl-[protein] + GDP + H(+) [RHEA:70491]
  L-seryl-[protein] + GDP-beta-L-fucose = 3-O-(alpha-L-fucosyl)-L-seryl-[protein] + GDP + H(+) [RHEA:63644]
Member: polyprenal reductase (EC 1.3.1.94); 3-oxo-5alpha-steroid 4-dehydrogenase (NADP(+)) (EC 1.3.1.22). Genes: G5714_019560 (A0A7J6BX73)
  a di-trans,poly-cis-dolichal + NADP(+) = a di-trans,poly-cis-polyprenal + NADPH + H(+) [RHEA:80727]
  androst-4-ene-3,17-dione + NADPH + H(+) = 5alpha-androstan-3,17-dione + NADP(+) [RHEA:50816]
  a 3-oxo-5alpha-steroid + NADP(+) = a 3-oxo-Delta(4)-steroid + NADPH + H(+) [RHEA:54384]
  17beta-hydroxy-5alpha-androstan-3-one + NADP(+) = testosterone + NADPH + H(+) [RHEA:50820]
Other members. Genes: G5714_024145 (A0A7J6BIW1), G5714_024136 (A0A7J6BJ56), G5714_024114 (A0A7J6BJC0), G5714_022898 (A0A7J6BPH7), G5714_022294 (A0A7J6BPW8), G5714_022662 (A0A7J6BQH5), G5714_022601 (A0A7J6BSK4), G5714_020586 (A0A7J6BU79), G5714_018534 (A0A7J6BZ99), G5714_018533 (A0A7J6BZC9), G5714_018884 (A0A7J6C082), G5714_019022 (A0A7J6C0Q1), G5714_017638 (A0A7J6C1X3), G5714_016038 (A0A7J6C992), G5714_014981 (A0A7J6CAB6), G5714_014620 (A0A7J6CDB8), G5714_014607 (A0A7J6CDV3), G5714_011484 (A0A7J6CIP3), G5714_011437 (A0A7J6CKP6), G5714_010039 (A0A7J6CP26), G5714_010277 (A0A7J6CQG5), G5714_010286 (A0A7J6CRT0), G5714_007641 (A0A7J6CTL8), G5714_007765 (A0A7J6CUN3), G5714_005296 (A0A7J6D0L9), G5714_005814 (A0A7J6D223), G5714_006107 (A0A7J6D313), G5714_005079 (A0A7J6D6F9), G5714_005080 (A0A7J6D6G1), G5714_005081 (A0A7J6D6G5), G5714_004987 (A0A7J6D6Z0), G5714_004997 (A0A7J6D701), G5714_002358 (A0A7J6DFL7), G5714_000658 (A0A7J6DH50), G5714_000977 (A0A7J6DHW1)
